AMP biosynthesis via de novo pathway in Scytalidium lignicola

Class: Purine metabolism. Proteins placed by automatic annotation (unreviewed entries).

Sub-pathway: AMP from IMP
Step 1 of 2: adenylosuccinate synthase (EC 6.3.4.4). Genes: B7463_g8933 (A0A3E2H1Y8)
  IMP + L-aspartate + GTP = N(6)-(1,2-dicarboxyethyl)-AMP + GDP + phosphate + 2 H(+) [RHEA:15753]
Step 2 of 2: adenylosuccinate lyase (EC 4.3.2.2). Genes: B7463_g5571 (A0A3E2HBG1)
  N(6)-(1,2-dicarboxyethyl)-AMP = fumarate + AMP [RHEA:16853]
  (2S)-2-[5-amino-1-(5-phospho-beta-D-ribosyl)imidazole-4-carboxamido]succinate = 5-amino-1-(5-phospho-beta-D-ribosyl)imidazole-4-carboxamide + fumarate [RHEA:23920]
